Pathway: Phenazine biosynthesis - Halobacterium salinarum NRC-1
KEGG pathway hal00405
Organism: Halobacterium salinarum NRC-1 (Prokaryotes > Archaea > Methanobacteriota > Halobacterium)
The steps and any description are KEGG's general ones. This genome's genes are matched to them by orthology.
Class: Metabolism > Biosynthesis of other secondary metabolites

[Reactions]
* (5S,6S)-6-Amino-5-hydroxycyclohexa-1,3-diene-1-carboxylate <=> (1R,6S)-6-Amino-5-oxocyclohex-2-ene-1-carboxylate (R09707, EC 5.3.3.17). Catalysed by trans-2,3-dihydro-3-hydroxyanthranilate isomerase: phzF (VNG_6408G).
* Chorismate => Anthranilate. Chorismate + L-Glutamine <=> Anthranilate + Pyruvate + L-Glutamate (R00986, EC 4.1.3.27). Catalysed by anthranilate synthase component I: trpE2 (VNG_0384G), trpE1 (VNG_1647G); anthranilate synthase component II: trpG1 (VNG_1646G).
